One subsystem of AGORA2 Eggerthella lenta 11C, a genome-scale metabolic model of Eggerthella lenta 11C, version 2.01: 12 reactions and 22 genes.

1. 5aizc decarboxylase, EC 4.1.1.21
   5-amino-1-(5-phospho-D-ribosyl)imidazole-4-carboxylate + proton => 5-amino-1-(5-phospho-D-ribosyl)imidazole + Carbon dioxide  (cytosol)
   Genes: (unknown gene and (Eggerthella_lenta_11C.CDS.1646_CDS or Eggerthella_lenta_11C.CDS.1646)) or (Eggerthella_lenta_11C.CDS.1646_CDS or Eggerthella_lenta_11C.CDS.1646)

2. 5-Hydroxyisourate amidohydrolase
   5-Hydroxyisourate + Water <=> 5-Hydroxy-2-oxo-4-ureido-2,5-dihydro-1H-imidazole-5-carboxylate + proton  (cytosol)
   Genes: Eggerthella_lenta_11C.CDS.1121 or Eggerthella_lenta_11C.CDS.1121_CDS

3. adenosine hydrolase, EC 3.2.2.8
   Adenosine + Water => Adenine + D-ribose  (cytosol)
   Genes: Eggerthella_lenta_11C.CDS.1854_CDS or Eggerthella_lenta_11C.CDS.1713 or Eggerthella_lenta_11C.CDS.1713_CDS or Eggerthella_lenta_11C.CDS.1854

4. Purine-Nucleoside Phosphorylase (Deoxyadenosine), EC 2.4.2.1
   2-deoxyadenosine + hydrogenphosphate <=> 2-Deoxy-D-ribose 1-phosphate + Adenine  (cytosol)
   Genes: Eggerthella_lenta_11C.CDS.564 or Eggerthella_lenta_11C.CDS.564_CDS

5. Purine-Nucleoside Phosphorylase (Deoxyguanosine), EC 2.4.2.1, 2.4.2.4
   Deoxyguanosine + hydrogenphosphate <=> 2-Deoxy-D-ribose 1-phosphate + Guanine  (cytosol)
   Genes: Eggerthella_lenta_11C.CDS.564_CDS or Eggerthella_lenta_11C.CDS.564

6. Purine-Nucleoside Phosphorylase (Deoxyinosine), EC 2.4.2.1, 2.4.2.4
   Deoxyinosine + hydrogenphosphate <=> 2-Deoxy-D-ribose 1-phosphate + Hypoxanthine  (cytosol)
   Genes: Eggerthella_lenta_11C.CDS.564_CDS or Eggerthella_lenta_11C.CDS.564

7. Purine-Nucleoside Phosphorylase (Inosine), EC 2.4.2.1, 2.4.2.15
   Inosine + hydrogenphosphate <=> Hypoxanthine + alpha-D-Ribose 1-phosphate  (cytosol)
   Genes: Eggerthella_lenta_11C.CDS.564_CDS or Eggerthella_lenta_11C.CDS.564

8. Purine-Nucleoside Phosphorylase (Guanosine), EC 2.4.2.1, 2.4.2.15
   Guanosine + hydrogenphosphate <=> Guanine + alpha-D-Ribose 1-phosphate  (cytosol)
   Genes: Eggerthella_lenta_11C.CDS.564 or Eggerthella_lenta_11C.CDS.564_CDS

9. 5-Nucleotidase (IMP), EC 3.1.3.5, 3.1.3.99
   Water + IMP => Inosine + hydrogenphosphate  (cytosol)
   Genes: Eggerthella_lenta_11C.CDS.2386_CDS or Eggerthella_lenta_11C.CDS.2386

10. 5-Ureido-4-imidazole carboxylate hydrolase
   5-Ureido-4-imidazole carboxylate + Water + 2 proton <=> 4-Amino-5-imidazolecarboxylic acid + Carbon dioxide + Ammonium  (cytosol)
   Genes: Eggerthella_lenta_11C.CDS.2415 or Eggerthella_lenta_11C.CDS.2415_CDS or Eggerthella_lenta_11C.CDS.2748 or Eggerthella_lenta_11C.CDS.2748_CDS or Eggerthella_lenta_11C.CDS.2607_CDS or Eggerthella_lenta_11C.CDS.2607

11. Ureidoglycine aminohydrolase, EC 3.5.3.26
   Water + Ureidoglycine <=> Ammonium + (-)-Ureidoglycolate  (cytosol)
   Genes: Eggerthella_lenta_11C.CDS.2415 or Eggerthella_lenta_11C.CDS.2415_CDS or Eggerthella_lenta_11C.CDS.2748 or Eggerthella_lenta_11C.CDS.2748_CDS or Eggerthella_lenta_11C.CDS.2607_CDS or Eggerthella_lenta_11C.CDS.2607

12. xanthine phosphoribosyltransferase, EC 2.4.2.22, 2.4.2.8
   5-Phospho-alpha-D-ribose 1-diphosphate + Xanthine => Diphosphate + Xanthosine 5-phosphate  (cytosol)
   Genes: (Eggerthella_lenta_11C.CDS.948_CDS or Eggerthella_lenta_11C.CDS.948) or (Eggerthella_lenta_11C.CDS.873 or Eggerthella_lenta_11C.CDS.873_CDS)

Genes: Eggerthella_lenta_11C.CDS.1646_CDS, Eggerthella_lenta_11C.CDS.1646, Eggerthella_lenta_11C.CDS.1121, Eggerthella_lenta_11C.CDS.1121_CDS, Eggerthella_lenta_11C.CDS.1854_CDS, Eggerthella_lenta_11C.CDS.1713, Eggerthella_lenta_11C.CDS.1713_CDS, Eggerthella_lenta_11C.CDS.1854, Eggerthella_lenta_11C.CDS.2386_CDS, Eggerthella_lenta_11C.CDS.2386, Eggerthella_lenta_11C.CDS.564, Eggerthella_lenta_11C.CDS.564_CDS, Eggerthella_lenta_11C.CDS.2415, Eggerthella_lenta_11C.CDS.2415_CDS, Eggerthella_lenta_11C.CDS.2748, Eggerthella_lenta_11C.CDS.2748_CDS, Eggerthella_lenta_11C.CDS.2607_CDS, Eggerthella_lenta_11C.CDS.2607, Eggerthella_lenta_11C.CDS.948_CDS, Eggerthella_lenta_11C.CDS.948, Eggerthella_lenta_11C.CDS.873, Eggerthella_lenta_11C.CDS.873_CDS

Subsystem: Purine catabolism